A KEGG organism pathway
Organism: Vibrio spartinae (Prokaryotes > Bacteria > other Gammaproteobacteria > Vibrio)
Genes are placed on KEGG's reference pathway by orthology. The organism may not use every step.

## Reaction sequence 1 (genes listed for only part of it)
1) Pyruvate => (R)-2-Methylmalate. Reaction R07399. No gene is listed for this step.
2) (R)-2-Methylmalate <=> 2-Methylmaleate. (R)-2-Methylmalate <=> 2-Methylmaleate + H2O (R03896, EC 4.2.1.35). Catalysed by 3-isopropylmalate/(R)-2-methylmalate dehydratase large subunit: leuC (Vspart_00478); 3-isopropylmalate/(R)-2-methylmalate dehydratase small subunit: leuD1 (Vspart_00477).
3) 2-Methylmaleate <=> D-erythro-3-Methylmalate. 2-Methylmaleate + H2O <=> D-erythro-3-Methylmalate (R03898, EC 4.2.1.35). Catalysed by 3-isopropylmalate/(R)-2-methylmalate dehydratase large subunit: leuC; 3-isopropylmalate/(R)-2-methylmalate dehydratase small subunit: leuD1.
4) D-erythro-3-Methylmalate <=> 2-Oxobutanoate. 2-Oxobutanoate + CO2 + NADH + H+ <=> D-erythro-3-Methylmalate + NAD+ (R00994, EC 1.1.1.85). Catalysed by 3-isopropylmalate dehydrogenase: leuB (Vspart_00479).

## Further reactions
* Pyruvate => (S)-2-Acetolactate. (S)-2-Acetolactate + CO2 <=> 2 Pyruvate (R00226, EC 2.2.1.6). Catalysed by acetolactate synthase I/II/III large subunit: ilvG (Vspart_00040), ilvI (Vspart_00484), budB (Vspart_01019), ilvX_1 (Vspart_02648), ilvX_2 (Vspart_03321); acetolactate synthase I/III small subunit: ilvH (Vspart_00485); acetolactate synthase II small subunit: ilvM (Vspart_00039).
* (S)-2-Acetolactate => (R)-Acetoin. (S)-2-Acetolactate <=> (R)-Acetoin + CO2 (R02948, EC 4.1.1.5). Catalysed by acetolactate decarboxylase: alsD (Vspart_01020).
* Itaconate <=> Itaconyl-CoA. ATP + Itaconate + CoA <=> ADP + Orthophosphate + Itaconyl-CoA (R02404, EC 6.2.1.5). Catalysed by succinyl-CoA synthetase alpha subunit: sucD (Vspart_02346); succinyl-CoA synthetase beta subunit: sucC (Vspart_02347).

## Compounds on the reference map, across all species
Pyruvate; Acetyl-CoA; L-Glutamate; 2-Oxoglutarate; Acetate; Glyoxylate; Propanoyl-CoA; 2-Oxobutanoate; cis-Aconitate; Itaconate; Itaconyl-CoA; 4-Methylene-L-glutamate; (R)-Acetoin; (3S)-Citramalyl-CoA; 4-Methylene-L-glutamine; Mesaconate; 2-Methylmaleate; trans-Aconitate; (R)-2-Methylmalate; (S)-2-Methylmalate; 2-Hydroxyglutarate; Propanoyl phosphate; L-threo-3-Methylaspartate; (S)-2-Acetolactate; L-erythro-3-Methylmalyl-CoA; 2-Methylfumaryl-CoA; L-threo-3-Methylmalate; Methyloxaloacetate; D-threo-3-Methylmalate; D-erythro-3-Methylmalate; Parapyruvate; 4-Hydroxy-4-methylglutamate; 4-Methylene-2-oxoglutarate; 4-Methyl-L-glutamate; 2-Hydroxyparaconate

Name of this pathway: C5-Branched dibasic acid metabolism - Vibrio spartinae
KEGG pathway vsr00660
Class: Metabolism > Carbohydrate metabolism

## Related pathways
* Glycolysis / Gluconeogenesis; Citrate cycle (TCA cycle); Alanine, aspartate and glutamate metabolism; Valine, leucine and isoleucine biosynthesis; Pyruvate metabolism; Propanoate metabolism; Nicotinate and nicotinamide metabolism
